Organism: Zea mays
Source: MapMan bin assignment (MapMan store resource 537)

Genes assigned to this bin (1):
- LOC100278925 (uncharacterized LOC100278925)

MapMan bin: RNA biosynthesis > RNA polymerase II-dependent transcription > transcription elongation > ELONGATOR transcription elongation complex > associated regulatory component DRL1
Identifier: 15.3.5.2.7
Parent bin: RNA biosynthesis > RNA polymerase II-dependent transcription > transcription elongation > ELONGATOR transcription elongation complex
